Riboflavin biosynthesis in Agrobacterium deltaense NCPPB 1641

Class: Cofactor biosynthesis. Proteins placed by automatic annotation (unreviewed entries).

Sub-pathway: 2-hydroxy-3-oxobutyl phosphate from D-ribulose 5-phosphate
Step 1 of 1: 3,4-dihydroxy-2-butanone-4-phosphate synthase (EC 4.1.99.12). Genes: ribB (AGR7A_Cc130061, A0A1S7TJR8), ribB (AGR7A_Cc270003, A0A1S7TND9)
  D-ribulose 5-phosphate = (2S)-2-hydroxy-3-oxobutyl phosphate + formate + H(+) [RHEA:18457]

Sub-pathway: riboflavin from 2-hydroxy-3-oxobutyl phosphate and 5-amino-6-(D-ribitylamino)uracil
Step 1 of 2: 6,7-dimethyl-8-ribityllumazine synthase (EC 2.5.1.78). Genes: ribH (AGR7A_Cc210181, A0A1S7TM23)
  (2S)-2-hydroxy-3-oxobutyl phosphate + 5-amino-6-(D-ribitylamino)uracil = 6,7-dimethyl-8-(1-D-ribityl)lumazine + phosphate + 2 H2O + H(+) [RHEA:26152]

Not placed at a step:
Other members. Genes: ribD (AGR7A_Cc210184, A0A1S7TM45)
